Pentose phosphate pathway in Saccharophagus degradans 2 40
Subsystem of EMBL GEMs Saccharophagus degradans 2 40, a genome-scale metabolic model of Saccharophagus degradans 2 40. It holds 14 reactions and 14 genes.
The model file names no subsystems; reactions are grouped by the subsystem or pathway that their identifiers have in BiGG, VMH, KEGG or MetaCyc, so a group may be only a fragment of its pathway.

1. Glucose 6-phosphate dehydrogenase, EC 1.1.1.49
   D-Glucose 6-phosphate + NADP+ ⇌ 6-phospho-D-glucono-1,5-lactone + H+ + NADPH  (cytosol)
   Genes: WP_011467862.1

2. 6-phosphogluconolactonase, EC 3.1.1.31
   6-phospho-D-glucono-1,5-lactone + H2O → 6-Phospho-D-gluconate + H+  (cytosol)
   Genes: WP_011467928.1

3. 6-phosphogluconate dehydratase, EC 4.2.1.12
   6-Phospho-D-gluconate → 2-Dehydro-3-deoxy-D-gluconate 6-phosphate + H2O  (cytosol)
   Genes: WP_011467863.1

4. 2-dehydro-3-deoxy-phosphogluconate aldolase, EC 4.1.2.55
   2-Dehydro-3-deoxy-D-gluconate 6-phosphate → Glyceraldehyde 3-phosphate + Pyruvate  (cytosol)
   Genes: WP_011467864.1

5. Transaldolase, EC 2.2.1.2
   Glyceraldehyde 3-phosphate + Sedoheptulose 7-phosphate ⇌ D-Erythrose 4-phosphate + D-Fructose 6-phosphate  (cytosol)
   Genes: WP_011467258.1 or WP_011467967.1

6. Sedoheptulose 1,7-bisphosphate D-glyceraldehyde-3-phosphate-lyase, EC 4.1.2.13
   Sedoheptulose 1,7-bisphosphate ⇌ Dihydroxyacetone phosphate + D-Erythrose 4-phosphate  (cytosol)
   Genes: WP_011467759.1 or WP_011469750.1

7. Transketolase, EC 2.2.1.1
   D-Erythrose 4-phosphate + D-Xylulose 5-phosphate ⇌ D-Fructose 6-phosphate + Glyceraldehyde 3-phosphate  (cytosol)
   Genes: WP_011466957.1

8. Transketolase, EC 2.2.1.1
   Alpha-D-Ribose 5-phosphate + D-Xylulose 5-phosphate ⇌ Glyceraldehyde 3-phosphate + Sedoheptulose 7-phosphate  (cytosol)
   Genes: WP_011466957.1

9. Phosphofructokinase (s7p), EC 2.7.1.11
   ATP + Sedoheptulose 7-phosphate → ADP + H+ + Sedoheptulose 1,7-bisphosphate  (cytosol)
   Genes: WP_011467417.1

10. Phosphogluconate dehydrogenase, EC 1.1.1.44
   6-Phospho-D-gluconate + NADP+ → CO2 + NADPH + D-Ribulose 5-phosphate  (cytosol)
   Genes: WP_011467118.1

11. Ribulose 5-phosphate 3-epimerase, EC 5.1.3.1
   D-Ribulose 5-phosphate ⇌ D-Xylulose 5-phosphate  (cytosol)
   Genes: WP_011467229.1

12. Ribose-5-phosphate isomerase, EC 5.3.1.6
   Alpha-D-Ribose 5-phosphate ⇌ D-Ribulose 5-phosphate  (cytosol)
   Genes: WP_011469858.1

13. Glucose 6 phosphate isomerase, EC 5.3.1.9
   D-Glucose 6-phosphate ⇌ Beta D glucose 6 phosphate  (cytosol)
   Genes: WP_011467488.1

14. Beta-D-Glucose-6-phosphate NADP+ 1-oxoreductase, EC 1.1.1.49
   NADP+ + Beta D glucose 6 phosphate → 6-phospho-D-glucono-1,5-lactone + H+ + NADPH  (cytosol)
   Genes: WP_011467862.1

Genes: WP_011467864.1, WP_011467863.1, WP_011467759.1, WP_011469750.1, WP_011467862.1, WP_011467488.1, WP_011467118.1, WP_011467417.1, WP_011467928.1, WP_011467229.1, WP_011469858.1, WP_011467258.1, WP_011467967.1, WP_011466957.1